Coenzyme F420 biosynthesis in Saccharopolyspora elongata

Class: Cofactor biosynthesis. Proteins placed by automatic annotation (unreviewed entries).

Member: phosphoenolpyruvate guanylyltransferase (EC 2.7.7.105). Genes: cofC (E1288_13140, A0A4R4Z4P9)
  phosphoenolpyruvate + GTP + H(+) = enolpyruvoyl-2-diphospho-5'-guanosine + diphosphate [RHEA:30519]
